Glutathione metabolism - Georhizobium profundi
KEGG pathway abaw00480
Organism: Georhizobium profundi (Prokaryotes > Bacteria > Alphaproteobacteria > Georhizobium)
The steps and any description are KEGG's general ones. This genome's genes are matched to them by orthology.
Class: Metabolism > Metabolism of other amino acids

Glutathione biosynthesis, glutamate => glutathione (module M00118, complete in this genome)
Step 1: L-Glutamate => gamma-L-Glutamyl-L-cysteine. ATP + L-Glutamate + L-Cysteine <=> ADP + Orthophosphate + gamma-L-Glutamyl-L-cysteine (R00894, EC 6.3.2.2). Catalysed by glutamate---cysteine ligase: D5400_14700.
Step 2: gamma-L-Glutamyl-L-cysteine => Glutathione. ATP + gamma-L-Glutamyl-L-cysteine + Glycine <=> ADP + Orthophosphate + Glutathione (R00497, EC 6.3.2.3). Catalysed by glutathione synthase: D5400_01760.

Further reactions
- 5-Oxoproline => L-Glutamate. ATP + 5-Oxoproline + 2 H2O <=> ADP + Orthophosphate + L-Glutamate (R00251, EC 3.5.2.9). Catalysed by 5-oxoprolinase (ATP-hydrolysing): D5400_08270, D5400_17785.
- NADPH + Glutathione disulfide => NADP+ + Glutathione. 2 Glutathione + NADP+ <=> Glutathione disulfide + NADPH + H+ (R00115, EC 1.8.1.7). Catalysed by glutathione reductase (NADPH): gor (D5400_11400).
- Glutathione => Cys-Gly + L-Glutamate. Glutathione + H2O <=> Cys-Gly + L-Glutamate (R00494, EC 3.4.19.13). Catalysed by gamma-glutamyltranspeptidase / glutathione hydrolase: D5400_01905, ggt (D5400_06340).
- Cys-Gly => Glycine + L-Cysteine. Cys-Gly + H2O <=> L-Cysteine + Glycine (R00899, EC 3.4.11.1, 3.4.11.2). Catalysed by leucyl aminopeptidase: D5400_01465, D5400_15225; aminopeptidase N: D5400_16505.
- Glutathione + L-Amino acid => (5-L-Glutamyl)-L-amino acid + Cys-Gly. Glutathione + L-Amino acid <=> Cys-Gly + (5-L-Glutamyl)-L-amino acid (R01262, EC 2.3.2.2). Catalysed by gamma-glutamyltranspeptidase / glutathione hydrolase: D5400_01905, ggt.
- RX + Glutathione => R-S-Glutathione. RX + Glutathione <=> Halide + R-S-Glutathione (R03522, EC 2.5.1.18). Catalysed by glutathione S-transferase: D5400_01300, D5400_02245, D5400_04650, D5400_08205, D5400_10635, D5400_15150.
- R-S-Glutathione => R-S-Cysteinylglycine + L-Glutamate. R-S-Glutathione + H2O <=> R-S-Cysteinylglycine + L-Glutamate (R03916, EC 2.3.2.2). Catalysed by gamma-glutamyltranspeptidase / glutathione hydrolase: D5400_01905, ggt.
- R-S-Cysteinylglycine => S-Substituted L-cysteine + Glycine. R-S-Cysteinylglycine + H2O <=> S-Substituted L-cysteine + Glycine (R04951, EC 3.4.11.1, 3.4.11.2). Catalysed by leucyl aminopeptidase: D5400_01465, D5400_15225; aminopeptidase N: D5400_16505.
- Glutathione <=> Cys-Gly + 5-Oxoproline (R11861, EC 4.3.2.7). Catalysed by glutathione-specific gamma-glutamylcyclotransferase: D5400_20975.
- Glutathione => Glutathione disulfide. 2 Glutathione + ROOH <=> Glutathione disulfide + H2O + ROH (R12578, EC 1.11.1.27). Catalysed by glutaredoxin/glutathione-dependent peroxiredoxin: D5400_17280.
- NADP+ => NADPH. Isocitrate + NADP+ <=> 2-Oxoglutarate + CO2 + NADPH + H+ (R00267, EC 1.1.1.42). Catalysed by isocitrate dehydrogenase: D5400_11120.
- NADP+ => NADPH. 6-Phospho-D-gluconate + NADP+ <=> D-Ribulose 5-phosphate + CO2 + NADPH + H+ (R01528, EC 1.1.1.44). Catalysed by 6-phosphogluconate dehydrogenase: gndA (D5400_09250).
- NADP+ => NADPH. beta-D-Glucose 6-phosphate + NADP+ <=> D-Glucono-1,5-lactone 6-phosphate + NADPH + H+ (R02736, EC 1.1.1.363, 1.1.1.49). Catalysed by glucose-6-phosphate 1-dehydrogenase: zwf (D5400_06045).
- L-Ornithine => Putrescine. L-Ornithine <=> Putrescine + CO2 (R00670, EC 4.1.1.17). Catalysed by ornithine decarboxylase: D5400_08235, D5400_19850.

Modules complete in this genome
- Glutathione biosynthesis, glutamate => glutathione (M00118)
